RNA biosynthesis > RNA polymerase I-dependent transcription > CCG-interacting transcriptional regulator (CBP)
Ananas comosus, MapMan bin assignment (PLAZA 5.0)

Identifier: 15.2.4
Parent bin: RNA biosynthesis > RNA polymerase I-dependent transcription

Genes assigned to this bin (1):
- LOC109715884 (CCG-binding protein 1)
